Lipoprotein biosynthesis (signal peptide cleavage) in Urinicoccus massiliensis

Class: Protein modification. Proteins placed by automatic annotation (unreviewed entries).

Other members. Genes: lspA (NCTC13150_00826, A0A8H2M8M0)
